# Folate transport and metabolism - Oxalobacter vibrioformis
KEGG pathway ovb04981
Organism: Oxalobacter vibrioformis (Prokaryotes > Bacteria > Betaproteobacteria > Oxalobacter)
The steps and any description are KEGG's general ones. This genome's genes are matched to them by orthology.
Only part of this genome's gene assignments is listed here.
Class: Organismal Systems > Digestive system

Genes:
* NB640_08885: dihydrofolate reductase [K00287; EC 1.5.1.3]
* metH (NB640_06385): methionine synthase [K00548; EC 2.1.1.13]
* NB640_10810: thymidylate synthase [K00560; EC 2.1.1.45]
* NB640_06240: serine hydroxymethyltransferase [K00600; EC 2.1.2.1]
